A KEGG organism pathway
Organism: Clinocottus analis (woolly sculpin) (Eukaryotes > Animals > Fishes > other Teleostei)
Genes are placed on KEGG's reference pathway by orthology. The organism may not use every step.

[Reaction sequence 1]
1. Ammonia => Carbamoyl phosphate. 2 ATP + Ammonia + CO2 + H2O <=> 2 ADP + Orthophosphate + Carbamoyl phosphate (R00149, EC 6.3.4.16). Catalysed by carbamoyl-phosphate synthase (ammonia): cps1 (137782647).
2. Carbamoyl phosphate + L-Ornithine => L-Citrulline. Carbamoyl phosphate + L-Ornithine <=> Orthophosphate + L-Citrulline (R01398, EC 2.1.3.3). Catalysed by ornithine carbamoyltransferase: otc (137782823).
3. L-Citrulline + L-Aspartate => N-(L-Arginino)succinate. ATP + L-Citrulline + L-Aspartate <=> AMP + Diphosphate + N-(L-Arginino)succinate (R01954, EC 6.3.4.5). Catalysed by argininosuccinate synthase: ass1 (137783932).
4. N-(L-Arginino)succinate => L-Arginine + Fumarate. N-(L-Arginino)succinate <=> Fumarate + L-Arginine (R01086, EC 4.3.2.1). Catalysed by argininosuccinate lyase: asl (137803057).
5. L-Arginine => L-Ornithine + Urea. L-Arginine + H2O <=> L-Ornithine + Urea (R00551, EC 3.5.3.1). Catalysed by arginase: arg2 (137788104), arg1 (137801864).

[Reaction sequence 2 (genes listed for only part of it)]
1. Ammonia => L-Glutamine. ATP + L-Glutamate + Ammonia <=> ADP + Orthophosphate + L-Glutamine (R00253, EC 6.3.1.2). Catalysed by glutamine synthetase: 137784188, glulb (137793569), 137803078.
2. L-Glutamine => Carbamoyl phosphate. 2 ATP + L-Glutamine + HCO3- + H2O <=> 2 ADP + Orthophosphate + L-Glutamate + Carbamoyl phosphate (R00575, EC 6.3.5.5). Catalysed by carbamoyl-phosphate synthase / aspartate carbamoyltransferase / dihydroorotase: cad (137785514).
3. Carbamoyl phosphate => L-Citrulline. Reaction R01398 (otc), as in step 2 of reaction sequence 1.
4. L-Citrulline => N-(L-Arginino)succinate. Reaction R01954 (ass1), as in step 3 of reaction sequence 1.
5. N-(L-Arginino)succinate => L-Arginine. Reaction R01086 (asl), as in step 4 of reaction sequence 1.
6. L-Arginine => CO2 + Ammonia. Reaction R13308. No gene is listed for this step.

[Further reactions]
* L-Glutamate => N-Acetyl-L-glutamate. Acetyl-CoA + L-Glutamate <=> CoA + N-Acetyl-L-glutamate (R00259, EC 2.3.1.1). Catalysed by N-acetylglutamate synthase: nags (137786151).
* N-Acetylornithine => L-Ornithine. N-Acetylornithine + H2O <=> Acetate + L-Ornithine (R00669, EC 3.5.1.14). Catalysed by aminoacylase: 137796971.
* L-Glutamate <=> Ammonia. L-Glutamate + NAD+ + H2O <=> 2-Oxoglutarate + Ammonia + NADH + H+ (R00243, EC 1.4.1.3). Catalysed by glutamate dehydrogenase (NAD(P)+): glud1b (137789319), 137803393.
* L-Glutamate <=> Ammonia. L-Glutamate + NADP+ + H2O <=> 2-Oxoglutarate + Ammonia + NADPH + H+ (R00248, EC 1.4.1.3). Catalysed by glutamate dehydrogenase (NAD(P)+): glud1b, 137803393.
* L-Arginine <=> L-Citrulline. 2 L-Arginine + 4 Oxygen + 3 NADPH + 3 H+ <=> 2 Nitric oxide + 2 L-Citrulline + 3 NADP+ + 4 H2O (R00557, EC 1.14.13.39). Catalysed by nitric-oxide synthase, brain: nos1 (137805062).
* L-Glutamine => Ammonia. L-Glutamine + H2O <=> L-Glutamate + Ammonia (R00256, EC 3.5.1.2, 6.3.5.5). Catalysed by glutaminase: glsb (137783314), 137793855, gls2b (137796627), 137800625; carbamoyl-phosphate synthase / aspartate carbamoyltransferase / dihydroorotase: cad.
* 2-Oxoglutarate => L-Glutamate. L-Alanine + 2-Oxoglutarate <=> Pyruvate + L-Glutamate (R00258, EC 2.6.1.2). Catalysed by alanine transaminase: gpt (137780151), si:ch211-217a12.1 (137788564), 137793772, gpt2 (137803277), 137804884.
* 2-Oxoglutarate => L-Glutamate. L-Aspartate + 2-Oxoglutarate <=> Oxaloacetate + L-Glutamate (R00355, EC 2.6.1.1). Catalysed by aspartate aminotransferase, cytoplasmic: got1l1 (137779073), got1 (137779678), 137798762; aspartate aminotransferase, mitochondrial: 137786615.

This pathway is Arginine biosynthesis - Clinocottus analis (woolly sculpin).
KEGG pathway cana00220
Class: Metabolism > Amino acid metabolism

[Modules complete in this genome]
* Urea cycle (M00029)
* Arginine biosynthesis, ornithine => arginine (M00844)
